# Fructose and mannose metabolism - Aureibaculum algae
KEGG pathway fbe00051
Organism: Aureibaculum algae (Prokaryotes > Bacteria > Bacteroidota > Aureibaculum)
Projected from a reference pathway through KEGG orthologs, so not all of it need apply to this organism.
Class: Metabolism > Carbohydrate metabolism

## GDP-Man biosynthesis, Fru-6P => GDP-Man (module M01000, complete in this genome)
Step 1: D-Fructose 6-phosphate <=> D-Mannose 6-phosphate. D-Mannose 6-phosphate <=> D-Fructose 6-phosphate (R00772, EC 5.3.1.8). Catalysed by mannose-6-phosphate isomerase: FF125_14080.
Step 2: D-Mannose 6-phosphate <=> D-Mannose 1-phosphate (R01818, EC 5.4.2.8). Catalysed by phosphomannomutase: glmM (FF125_13825).
Step 3: D-Mannose 1-phosphate => GDP-mannose. GTP + D-Mannose 1-phosphate <=> Diphosphate + GDP-mannose (R00885, EC 2.7.7.13). Catalysed by mannose-1-phosphate guanylyltransferase: FF125_15935.

## GDP-L-Fuc biosynthesis, GDP-Man => GDP-L-Fuc (module M01016, complete in this genome)
Step 1: GDP-mannose => GDP-4-dehydro-6-deoxy-D-mannose. GDP-mannose <=> GDP-4-dehydro-6-deoxy-D-mannose + H2O (R00888, EC 4.2.1.47). Catalysed by GDPmannose 4,6-dehydratase: gmd (FF125_12040).
Step 2: GDP-4-dehydro-6-deoxy-D-mannose => GDP-L-fucose. GDP-L-fucose + NADP+ <=> GDP-4-dehydro-6-deoxy-D-mannose + NADPH + H+ (R05692, EC 1.1.1.271). Catalysed by GDP-L-fucose synthase: FF125_12035.

## Further reactions
* D-Fructose => D-Fructose 6-phosphate. ATP + D-Fructose <=> ADP + D-Fructose 6-phosphate (R00760, EC 2.7.1.4). Catalysed by fructokinase: FF125_11020.
* D-Fructose 6-phosphate => D-Fructose 1,6-bisphosphate. ATP + D-Fructose 6-phosphate <=> ADP + D-Fructose 1,6-bisphosphate (R00756, EC 2.7.1.11). Catalysed by 6-phosphofructokinase 1: pfkA (FF125_05235); ATP-dependent phosphofructokinase / diphosphate-dependent phosphofructokinase: FF125_19585.
* D-Fructose 1,6-bisphosphate => D-Fructose 6-phosphate. D-Fructose 1,6-bisphosphate + H2O <=> D-Fructose 6-phosphate + Orthophosphate (R00762, EC 3.1.3.11). Catalysed by fructose-1,6-bisphosphatase I: FF125_01790.
* D-Fructose 6-phosphate <=> D-Fructose 1,6-bisphosphate. Diphosphate + D-Fructose 6-phosphate <=> Orthophosphate + D-Fructose 1,6-bisphosphate (R00764, EC 2.7.1.90). Catalysed by ATP-dependent phosphofructokinase / diphosphate-dependent phosphofructokinase: FF125_19585.
* D-Fructose 1,6-bisphosphate <=> D-Glyceraldehyde 3-phosphate. D-Fructose 1,6-bisphosphate <=> Glycerone phosphate + D-Glyceraldehyde 3-phosphate (R01068, EC 4.1.2.13). Catalysed by fructose-bisphosphate aldolase, class II: fbaA (FF125_20445).
* D-Glyceraldehyde 3-phosphate <=> Glycerone phosphate (R01015, EC 5.3.1.1). Catalysed by triosephosphate isomerase (TIM): FF125_19730.
* D-Fructose 1-phosphate <=> Glycerone phosphate + D-Glyceraldehyde (R02568, EC 4.1.2.13). Catalysed by fructose-bisphosphate aldolase, class II: fbaA.
* 1,4-beta-D-Mannan => D-Mannose. 1,4-beta-D-Mannan + (n-1) H2O <=> n D-Mannose (R01332, EC 3.2.1.78). Catalysed by mannan endo-1,4-beta-mannosidase: FF125_04020, FF125_04065; mannan endo-1,4-beta-mannosidase: FF125_04085.
* L-Rhamnose <=> L-Rhamnulose (R02437, EC 5.3.1.14). Catalysed by L-rhamnose isomerase / sugar isomerase: FF125_04135.
* alpha-D-Glucose <=> D-Fructose (R00878, EC 5.3.1.5). Catalysed by xylose isomerase: xylA (FF125_04270).
* D-Allose 6-phosphate <=> D-Allulose 6-phosphate (R09030, EC 5.3.1.6). Catalysed by ribose 5-phosphate isomerase B: rpiB (FF125_21640).
* L-Fucono-1,5-lactone => L-Fuconate. L-Fucono-1,5-lactone + H2O <=> L-Fuconate (R10689, EC 3.1.1.120). Catalysed by L-fucono-1,5-lactonase: FF125_18500.
* Mannitol <=> D-Fructose. Mannitol + NAD+ <=> D-Fructose + NADH + H+ (R00868, EC 1.1.1.67). Catalysed by mannitol 2-dehydrogenase: FF125_11015.

## Other genes on the map
* FF125_16300: L-rhamnose mutarotase [K29028; EC 5.1.3.29]
* FF125_18515: L-rhamnose mutarotase [K29028; EC 5.1.3.29]

## Modules complete in this genome
* GDP-L-Fuc biosynthesis, GDP-Man => GDP-L-Fuc (M01016)
* GDP-Man biosynthesis, Fru-6P => GDP-Man (M01000)
